Organism: Pseudescherichia vulneris NBRC 102420. Proteins placed by automatic annotation (unreviewed entries).

Sub-pathway: 1,4-dihydroxy-2-naphthoate from chorismate
Step 2 of 7: 2-succinyl-5-enolpyruvyl-6-hydroxy-3-cyclohexene-1-carboxylic-acid synthase (EC 2.2.1.9). Genes: menD (EV102420_07_01600, A0A090UXU0)
  isochorismate + 2-oxoglutarate + H(+) = 5-enolpyruvoyl-6-hydroxy-2-succinyl-cyclohex-3-ene-1-carboxylate + CO2 [RHEA:25593]
Step 3 of 7: 2-succinyl-6-hydroxy-2,4-cyclohexadiene-1-carboxylate synthase (EC 4.2.99.20). Genes: menH (EV102420_07_01610, A0A090VQE2)
  5-enolpyruvoyl-6-hydroxy-2-succinyl-cyclohex-3-ene-1-carboxylate = (1R,6R)-6-hydroxy-2-succinyl-cyclohexa-2,4-diene-1-carboxylate + pyruvate [RHEA:25597]
Step 4 of 7: o-succinylbenzoate synthase (EC 4.2.1.113). Genes: menC (EV102420_07_01630, A0A090V243)
  (1R,6R)-6-hydroxy-2-succinyl-cyclohexa-2,4-diene-1-carboxylate = 2-succinylbenzoate + H2O [RHEA:10196]
Step 6 of 7: 1,4-dihydroxy-2-naphthoyl-CoA synthase (EC 4.1.3.36). Genes: menB (EV102420_07_01620, A0A090UZM8)
  2-succinylbenzoyl-CoA + H(+) = 1,4-dihydroxy-2-naphthoyl-CoA + H2O [RHEA:26562]
Step 7 of 7: 1,4-dihydroxy-2-naphthoyl-CoA hydrolase (EC 3.1.2.28). Genes: ydiI (EV102420_26_00390, A0A090V9N8)
  1,4-dihydroxy-2-naphthoyl-CoA + H2O = 1,4-dihydroxy-2-naphthoate + CoA + H(+) [RHEA:26309]

Pathway: 1,4-dihydroxy-2-naphthoate biosynthesis (quinol/quinone metabolism) in Pseudescherichia vulneris NBRC 102420.
